Glucan Metabolism in Paenibacillus donghaensis KCTC 13049
Subsystem of EMBL GEMs Paenibacillus donghaensis KCTC 13049, a genome-scale metabolic model of Paenibacillus donghaensis KCTC 13049. It holds 5 reactions and 4 genes.
The model file names no subsystems; reactions are grouped by the subsystem or pathway that their identifiers have in BiGG, VMH, KEGG or MetaCyc, so a group may be only a fragment of its pathway.

reaction | equation | compartment | EC | gene rule | PMID
Glucan hydrolysis by beta-1,4- and beta-1,3 glucosidase | 3 H2O + Beta-1,3/1,4-glucan (Barley, n=4, Glc beta1->3,4 Glc) → 4 D-Glucose | cytosol | - | WP_087916861.1 or WP_087917652.1 or WP_087919835.1 | -
Glucan hydrolysis by beta-1,4- and beta-1,3 glucosidase | 5 H2O + Beta-1,3/1,4-glucan (Barley, n=6, Glc beta1->3,4 Glc) → 6 D-Glucose | cytosol | - | WP_087916861.1 or WP_087917652.1 or WP_087919835.1 | -
Glucan hydrolysis by beta-1,4- and beta-1,3 glucosidase | 249 H2O + Beta-1,3/1,4-glucan (Barley, n=1500, Glc beta1->3,4 Glc) → 250 Beta-1,3/1,4-glucan (Barley, n=6, Glc beta1->3,4 Glc) | extracellular space | - | WP_087916538.1 | -
Glucan hydrolysis by beta-1,4- and beta-1,3 glucosidase | 309 H2O + Beta-1,3/1,4-glucan (Barley, n=1500, Glc beta1->3,4 Glc) → 180 Beta-1,3/1,4-glucan (Barley, n=4, Glc beta1->3,4 Glc) + 130 Beta-1,3/1,4-glucan (Barley, n=6, Glc beta1->3,4 Glc) | extracellular space | - | WP_087916538.1 | -
Glucan hydrolysis by beta-1,4- and beta-1,3 glucosidase | 374 H2O + Beta-1,3/1,4-glucan (Barley, n=1500, Glc beta1->3,4 Glc) → 375 Beta-1,3/1,4-glucan (Barley, n=4, Glc beta1->3,4 Glc) | extracellular space | - | WP_087916538.1 | -

Genes: WP_087916861.1, WP_087917652.1, WP_087919835.1, WP_087916538.1